Organism: Phytophthora megakarya. Proteins placed by automatic annotation (unreviewed entries).

Sub-pathway: (S)-malate from isocitrate
Step 2 of 2: malate synthase (EC 2.3.3.9). Genes: PHMEG_00027314 (A0A225V7I2), PHMEG_00022855 (A0A225VJ28)
  glyoxylate + acetyl-CoA + H2O = (S)-malate + CoA + H(+) [RHEA:18181]

Pathway: glyoxylate cycle (carbohydrate metabolism) in Phytophthora megakarya.
